Organism: Parasphingopyxis algicola JCM 31719, genome GCF_013378075.1 (Alphaproteobacteria); 11 of 16 orthologous groups of one pathway present.

- RsmA, 16S rRNA A1518 and A1519 N6-dimethyltransferase RsmA/KsgA/DIM1 (COG0030; EC 2.1.1.182): HFP57_RS03115 (WP_176868432.1, 274 aa)
- RsmB, 16S rRNA C967 or C1407 C5-methylase, RsmB/RsmF family (COG0144; EC 2.1.1.176): HFP57_RS03105 (WP_176868431.1, 394 aa), HFP57_RS12090 (WP_176871296.1, 427 aa)
- RsmD, 16S rRNA G966 N2-methylase RsmD (COG0742; EC 2.1.1.171): HFP57_RS02740 (WP_176868370.1, 181 aa)
- RsmE, 16S rRNA U1498 N3-methylase RsmE (COG1385; EC 2.1.1.193): HFP57_RS17010 (WP_176870911.1, 248 aa)
- RsmG, 16S rRNA G527 N7-methylase RsmG (COG0357; EC 2.1.1.170): HFP57_RS11870 (WP_176869960.1, 212 aa)
- RmsH, 16S rRNA C1402 N4-methylase RsmH (COG0275; EC 2.1.1.199): HFP57_RS15430 (WP_176870616.1, 325 aa)
- RsmI, 16S rRNA C1402 (ribose-2'-O) methylase RsmI (COG0313; EC 2.1.1.198): HFP57_RS00885 (WP_176868003.1, 279 aa)
- RimM, 16S rRNA maturation factor RimM (COG0806): HFP57_RS04060 (WP_176868595.1, 161 aa)
- RsuA, 16S rRNA U516 or 23S rRNA U2605 pseudouridylate synthase RsuA (COG1187; EC 5.4.99.19): HFP57_RS02745 (WP_176868371.1, 246 aa), HFP57_RS05020 (WP_176868763.1, 188 aa)
- YbeY, 16S rRNA maturation RNase YbeY (COG0319): HFP57_RS09120 (WP_176869479.1, 174 aa)
- RlmE, 16S rRNA U1369 methylase RlmE/FtsJ (COG0293): HFP57_RS17225 (WP_176870951.1, 213 aa)
Not found in this genome: RsmC (COG2813), IMP4 (COG2136), Nop10 (COG2260), Tsr3 (COG2042), GAR1 (COG3277)

Pathway or system: 16S rRNA modification.
